# Pseudomonas shahriarae SWRI52

Carbohydrate-active enzymes of this genome, by CAZy family (locus or protein name [GenBank protein]).
Taxonomy ID: 2745512
Lineage: cellular organisms; Bacteria; Pseudomonadati; Pseudomonadota; Gammaproteobacteria; Pseudomonadales; Pseudomonadaceae; Pseudomonas
Glycoside Hydrolases (GH) in 32 proteins; GlycosylTransferases (GT) in 38 proteins; Polysaccharide Lyases (PL) in 2 proteins; Carbohydrate Esterases (CE) in 4 proteins; Carbohydrate-Binding Modules (CBM) in 7 proteins

GH3 (2): HU773_007285 (BglX) [QXH90672.1]; HU773_019565 (NagZ) [QXH87845.1]
GH13 (4): HU773_014225 [QXH86863.1]; HU773_006220 (TreC) [QXH90464.1]; HU773_014280 (TreS) [QXH86873.1]; HU773_014285 [QXH86874.1]
GH15 (1): HU773_010835 [QXH91337.1]
GH17 (1): HU773_008785 [QXH90952.1]
GH17+GT2 (1): HU773_006645 [QXH90549.1]
GH19 (1): HU773_022065 (fragment) [QXH88312.1]
GH23 (4): HU773_019635 [QXH87858.1]; HU773_010080 [QXH91197.1]; HU773_019975 [QXH87923.1]; HU773_006240 (MltF) [QXH90468.1]
GH23+CBM50+CBM50 (1): HU773_014875 [QXH86984.1]
GH39 (1): HU773_010760 [QXH91323.1]
GH50 (1): HU773_006950 (fragment) [QXH90607.1]
GH73 (1): HU773_008310 (FlgJ) [QXH90861.1]
GH77 (1): HU773_014220 (MalQ) [QXH86862.1]
GH102 (1): HU773_026115 [QXH89071.1]
GH103 (2): HU773_024545 (MltB) [QXH88772.1]; HU773_024510 [QXH88766.1]
GH186 (2): HU773_006445 [QXH90509.1]; HU773_002575 [QXH89781.1]
GHnc (4): HU773_019045 [QXH87750.1]; HU773_017155 [QXH87409.1]; HU773_020425 (MltG) [QXH88008.1]; HU773_024540 [QXH88771.1]
GT1 (1): HU773_011975 [QXH91551.1]
GT2 (11): HU773_001730 (PgaC) [QXH89628.1]; HU773_003075 [QXH89877.1]; HU773_009970 [QXH91175.1]; HU773_022455 [QXH88388.1]; HU773_022840 (Alg8) [QXH88460.1]; HU773_009965 [QXH91174.1]; HU773_002885 [QXH89839.1]; HU773_002580 (MdoH) [QXH89782.1]; HU773_010780 [QXH91327.1]; HU773_014125 (ArnC) [QXH86845.1]; HU773_014255 [QXH86869.1]
GT4 (8): HU773_005400 [QXH90308.1]; HU773_010765 [QXH91324.1]; HU773_019710 [QXH87871.1]; HU773_019690 [QXH87868.1]; HU773_003030 [QXH89868.1]; HU773_010755 [QXH91322.1]; HU773_019715 [QXH87872.1]; HU773_010750 [QXH91321.1]
GT5 (1): HU773_014210 (GlgA) [QXH86860.1]
GT9 (2): HU773_003020 (WaaF) [QXH89866.1]; HU773_003025 (WaaC) [QXH89867.1]
GT19 (1): HU773_006760 (LpxB) [QXH90570.1]
GT28 (1): HU773_023045 (MurG) [QXH88499.1]
GT30 (1): HU773_003130 (WaaA) [QXH89888.1]
GT35 (1): HU773_002455 [QXH89758.1]
GT51 (4): HU773_002745 [QXH89815.1]; HU773_004825 (MrcB) [QXH90206.1]; HU773_003865 (PbpC) [QXH90027.1]; HU773_026420 (MtgA) [QXH89129.1]
GT83 (1): HU773_014140 (ArnT) [QXH86847.1]
GT104 (1): HU773_010195 (EarP) [QXH91220.1]
GT119 (2): HU773_023050 (FtsW) [QXH92017.1]; HU773_024550 (RodA) [QXH92035.1]
GTnc (2): HU773_014365 [QXH86889.1]; HU773_012630 [QXH91663.1]
PL5 (1): HU773_022870 [QXH88465.1]
PL7 (1): HU773_026035 [QXH89055.1]
CE4 (1): HU773_009330 (PuuE) [QXH91050.1]
CE4+GH153 (1): HU773_001725 (PgaB) [QXH89627.1]
CE9 (1): HU773_006275 (NagA) [QXH90475.1]
CE11 (1): HU773_023015 (LpxC) [QXH88493.1]
CBM48+GH13 (3): HU773_014275 (GlgB) [QXH86872.1]; HU773_014215 (TreZ) [QXH86861.1]; HU773_014235 (GlgX) [QXH86865.1]
CBM50 (3): HU773_003285 [QXH89918.1]; HU773_002130 (LysM) [QXH89698.1]; HU773_006845 [QXH90586.1]